Peptidoglycan biosynthesis in Gordonia sputi NBRC 100414

Class: Cell wall biogenesis. Proteins placed by automatic annotation (unreviewed entries).

Member: D-alanine--D-alanine ligase (EC 6.3.2.4). Genes: ddl (GOSPT_118_00430, H5U5F8)
  2 D-alanine + ATP = D-alanyl-D-alanine + ADP + phosphate + H(+) [RHEA:11224]
Member: UDP-N-acetylmuramate dehydrogenase (EC 1.3.1.98). Genes: murB (GOSPT_142_00250, H5U7F6)
  UDP-N-acetyl-alpha-D-muramate + NADP(+) = UDP-N-acetyl-3-O-(1-carboxyvinyl)-alpha-D-glucosamine + NADPH + H(+) [RHEA:12248]
Member: glutamate racemase (EC 5.1.1.3). Genes: murI (GOSPT_113_00260, H5U4H9), murI (GOSPT_114_00770, H5U4S5)
  L-glutamate = D-glutamate [RHEA:12813]
Member: UDP-N-acetylmuramoyl-L-alanine--D-glutamate ligase (EC 6.3.2.9). Genes: murD (GOSPT_058_00480, H5U037)
  UDP-N-acetyl-alpha-D-muramoyl-L-alanine + D-glutamate + ATP = UDP-N-acetyl-alpha-D-muramoyl-L-alanyl-D-glutamate + ADP + phosphate + H(+) [RHEA:16429]
Member: UDP-N-acetylglucosamine 1-carboxyvinyltransferase (EC 2.5.1.7). Genes: murA (GOSPT_059_00130, H5U093)
  phosphoenolpyruvate + UDP-N-acetyl-alpha-D-glucosamine = UDP-N-acetyl-3-O-(1-carboxyvinyl)-alpha-D-glucosamine + phosphate [RHEA:18681]
Member: UDP-N-acetylmuramate--L-alanine ligase (EC 6.3.2.8). Genes: murC (GOSPT_058_00510, H5U040)
  UDP-N-acetyl-alpha-D-muramate + L-alanine + ATP = UDP-N-acetyl-alpha-D-muramoyl-L-alanine + ADP + phosphate + H(+) [RHEA:23372]
Member: UDP-N-acetylmuramoyl-L-alanyl-D-glutamate--2,6-diaminopimelate ligase (EC 6.3.2.13). Genes: murE (GOSPT_058_00450, H5U034)
  UDP-N-acetyl-alpha-D-muramoyl-L-alanyl-D-glutamate + meso-2,6-diaminopimelate + ATP = UDP-N-acetyl-alpha-D-muramoyl-L-alanyl-gamma-D-glutamyl-meso-2,6-diaminopimelate + ADP + phosphate + H(+) [RHEA:23676]
Member: peptidoglycan glycosyltransferase (EC 2.4.99.28). Genes: ftsW (GOSPT_058_00490, H5U038)
  [GlcNAc-(1->4)-Mur2Ac(oyl-L-Ala-gamma-D-Glu-L-Lys-D-Ala-D-Ala)](n)-di-trans,octa-cis-undecaprenyl diphosphate + beta-D-GlcNAc-(1->4)-Mur2Ac(oyl-L-Ala-gamma-D-Glu-L-Lys-D-Ala-D-Ala)-di-trans,octa-cis-undecaprenyl diphosphate = [GlcNAc-(1->4)-Mur2Ac(oyl-L-Ala-gamma-D-Glu-L-Lys-D-Ala-D-Ala)](n+1)-di-trans,octa-cis-undecaprenyl diphosphate + di-trans,octa-cis-undecaprenyl diphosphate + H(+) [RHEA:23708]
Member: UDP-N-acetylmuramoyl-tripeptide--D-alanyl-D-alanine ligase (EC 6.3.2.10). Genes: murF (GOSPT_118_00420, H5U5F7)
  D-alanyl-D-alanine + UDP-N-acetyl-alpha-D-muramoyl-L-alanyl-gamma-D-glutamyl-meso-2,6-diaminopimelate + ATP = UDP-N-acetyl-alpha-D-muramoyl-L-alanyl-gamma-D-glutamyl-meso-2,6-diaminopimeloyl-D-alanyl-D-alanine + ADP + phosphate + H(+) [RHEA:28374]
Member: phospho-N-acetylmuramoyl-pentapeptide-transferase (EC 2.7.8.13). Genes: mraY (GOSPT_058_00470, H5U036)
  UDP-N-acetyl-alpha-D-muramoyl-L-alanyl-gamma-D-glutamyl-meso-2,6-diaminopimeloyl-D-alanyl-D-alanine + di-trans,octa-cis-undecaprenyl phosphate = di-trans,octa-cis-undecaprenyl diphospho-N-acetyl-alpha-D-muramoyl-L-alanyl-D-glutamyl-meso-2,6-diaminopimeloyl-D-alanyl-D-alanine + UMP [RHEA:28386]
Member: undecaprenyldiphospho-muramoylpentapeptide beta-N-acetylglucosaminyltransferase (EC 2.4.1.227). Genes: murG (GOSPT_058_00500, H5U039)
  di-trans,octa-cis-undecaprenyl diphospho-N-acetyl-alpha-D-muramoyl-L-alanyl-D-glutamyl-meso-2,6-diaminopimeloyl-D-alanyl-D-alanine + UDP-N-acetyl-alpha-D-glucosamine = di-trans,octa-cis-undecaprenyl diphospho-[N-acetyl-alpha-D-glucosaminyl-(1->4)]-N-acetyl-alpha-D-muramoyl-L-alanyl-D-glutamyl-meso-2,6-diaminopimeloyl-D-alanyl-D-alanine + UDP + H(+) [RHEA:31227]
Member: lipid II isoglutaminyl synthase (glutamine-hydrolyzing) (EC 6.3.5.13); glutaminase (EC 3.5.1.2). Genes: gatD (GOSPT_118_00110, H5U5C7)
  beta-D-GlcNAc-(1->4)-Mur2Ac(oyl-L-Ala-gamma-D-Glu-L-Lys-D-Ala-D-Ala)-di-trans,octa-cis-undecaprenyl diphosphate + L-glutamine + ATP + H2O = beta-D-GlcNAc-(1->4)-Mur2Ac(oyl-L-Ala-D-isoglutaminyl-L-Lys-D-Ala-D-Ala)-di-trans,octa-cis-undecaprenyl diphosphate + L-glutamate + ADP + phosphate + H(+) [RHEA:57928]
  L-glutamine + H2O = L-glutamate + NH4(+) [RHEA:15889]
Member: lipid II isoglutaminyl synthase (glutamine-hydrolyzing) (EC 6.3.5.13). Genes: murT (GOSPT_118_00100, H5U5C6)
  beta-D-GlcNAc-(1->4)-Mur2Ac(oyl-L-Ala-gamma-D-Glu-L-Lys-D-Ala-D-Ala)-di-trans,octa-cis-undecaprenyl diphosphate + L-glutamine + ATP + H2O = beta-D-GlcNAc-(1->4)-Mur2Ac(oyl-L-Ala-D-isoglutaminyl-L-Lys-D-Ala-D-Ala)-di-trans,octa-cis-undecaprenyl diphosphate + L-glutamate + ADP + phosphate + H(+) [RHEA:57928]
  beta-D-GlcNAc-(1->4)-Mur2Ac(oyl-L-Ala-gamma-D-O-P-Glu-L-Lys-D-Ala-D-Ala)-di-trans,octa-cis-undecaprenyl diphosphate + NH4(+) = beta-D-GlcNAc-(1->4)-Mur2Ac(oyl-L-Ala-D-isoglutaminyl-L-Lys-D-Ala-D-Ala)-di-trans,octa-cis-undecaprenyl diphosphate + phosphate + H(+) [RHEA:57932]
  beta-D-GlcNAc-(1->4)-Mur2Ac(oyl-L-Ala-gamma-D-Glu-L-Lys-D-Ala-D-Ala)-di-trans,octa-cis-undecaprenyl diphosphate + ATP = beta-D-GlcNAc-(1->4)-Mur2Ac(oyl-L-Ala-gamma-D-O-P-Glu-L-Lys-D-Ala-D-Ala)-di-trans,octa-cis-undecaprenyl diphosphate + ADP [RHEA:59488]
Other members. Genes: GOSPT_059_01160 (H5U0J6), GOSPT_114_00060 (H5U4K6), GOSPT_114_00480 (H5U4P6), GOSPT_114_00520 (H5U4Q0), GOSPT_142_00130 (H5U7E4)
